MapMan bin: DNA damage response > homologous recombination repair (HR) > exonuclease (EXO1)
Species: Erigeron canadensis
Database: MapMan bin assignment (PLAZA 5.0)
Identifier: 14.3.4
Parent bin: DNA damage response > homologous recombination repair (HR)

Genes assigned to this bin (2):
- ECA236G2241
- ECA233G1730
